A KEGG organism pathway
Organism: Marinobacter salarius (Prokaryotes > Bacteria > other Gammaproteobacteria > Marinobacter)
Derived from the reference map by orthology, which does not show that the pathway is active here.

Reactions
3-Oxo-OPC8-CoA => OPC6-CoA. OPC6-CoA + Acetyl-CoA <=> CoA + 3-Oxo-OPC8-CoA (R07891, EC 2.3.1.16). Catalysed by acetyl-CoA acyltransferase: fadA (AU15_07045).
3-Oxo-OPC6-CoA => OPC4-CoA. OPC4-CoA + Acetyl-CoA <=> CoA + 3-Oxo-OPC6-CoA (R07895, EC 2.3.1.16). Catalysed by acetyl-CoA acyltransferase: fadA.
3-Oxo-OPC4-CoA => (+)-7-Isojasmonic acid CoA. (+)-7-Isojasmonic acid CoA + Acetyl-CoA <=> CoA + 3-Oxo-OPC4-CoA (R07899, EC 2.3.1.16). Catalysed by acetyl-CoA acyltransferase: fadA.
Phosphatidylcholine => (9Z,12Z,15Z)-Octadecatrienoic acid. Phosphatidylcholine + H2O <=> 1-Acyl-sn-glycero-3-phosphocholine + (9Z,12Z,15Z)-Octadecatrienoic acid (R07859, EC 3.1.1.4). Catalysed by TAG lipase / steryl ester hydrolase / phospholipase A2 / LPA acyltransferase: AU15_07390, AU15_08050.

Name of this pathway: alpha-Linolenic acid metabolism - Marinobacter salarius
KEGG pathway msr00592
Class: Metabolism > Lipid metabolism
